DNA replication - Persicimonas caeni
KEGG pathway pcay03030
Organism: Persicimonas caeni (Prokaryotes > Bacteria > Deltaproteobacteria > Persicimonas)
Derived from the reference map by orthology, which does not show that the pathway is active here.
Class: Genetic Information Processing > Replication and repair

[Genes]
* FRD00_14805: hypothetical protein [K02342; EC 2.7.7.7]
* FRD00_18710: 3'-5' exonuclease [K02342; EC 2.7.7.7]
* dnaE (FRD00_08735): DNA polymerase III subunit alpha [K02337; EC 2.7.7.7]
* dnaX (FRD00_13520): DNA polymerase III subunit gamma/tau [K02343; EC 2.7.7.7]
* holB (FRD00_25605): DNA polymerase III subunit delta' [K02341; EC 2.7.7.7]
* holA (FRD00_02510): DNA polymerase III subunit delta [K02340; EC 2.7.7.7]
* dnaN (FRD00_12630): DNA polymerase III subunit beta [K02338; EC 2.7.7.7]
* dnaB (FRD00_09575): replicative DNA helicase [K02314; EC 5.6.2.3]
* FRD00_14150: DNA primase [K02316; EC 2.7.7.101]
* ssb (FRD00_05490): single-stranded DNA-binding protein [K03111]
* FRD00_09060: single-stranded DNA-binding protein [K03111]
* FRD00_26225: ribonuclease HI [K03469; EC 3.1.26.4]
* FRD00_04255: ribonuclease HII [K03470; EC 3.1.26.4]
* polA (FRD00_12945): DNA polymerase I [K02335; EC 2.7.7.7]
* ligA (FRD00_12765): NAD-dependent DNA ligase LigA [K01972; EC 6.5.1.2]
* ligA (FRD00_29185): DNA ligase (NAD(+)) LigA [K01972; EC 6.5.1.2]
* FRD00_21200: AAA family ATPase [K10742; EC 5.6.2.3, 3.1.-.-]
